Chorismate biosynthesis

Organism: Oryza minuta
Source: Plant Reactome R-OMI-1119430; GO: chorismate biosynthetic process (GO:0009423)

Inferred computationally, by protein orthology, from the curated rice pathway; names of forms and residue numbers follow that pathway's proteins.

Part of: Amino acid biosynthesis

Steps in order:

1. 2-dehydro-3-deoxyphosphoheptonate aldolase
D-erythrose-4-phosphate + H2O + PEP => 3-deoxy-D-arabino-heptulosonate-7-phosphate + Pi
Takes place in: plastid stroma
Catalysed by: Homologues of phospho-2-dehydro-3-deoxyheptonate aldolase (LOC_OS03G27230.1), 3-deoxy-7-phosphoheptulonate synthase activity (EC 2.5.1.54)
Where:
  PEP = phosphonatoenolpyruvate
  3-deoxy-D-arabino-heptulosonate-7-phosphate = 7-phospho-2-dehydro-3-deoxy-D-arabino-heptonic acid
  Homologues of phospho-2-dehydro-3-deoxyheptonate aldolase (LOC_OS03G27230.1) = any of MiLcomp138274_c0_seq2, MiLcomp133804_c0_seq1, MiLcomp138274_c0_seq1, MiLcomp138274_c0_seq3
Followed by: step 2

2. 3-dehydroquinate synthase
3-deoxy-D-arabino-heptulosonate-7-phosphate => 3DHQ + Pi
Takes place in: plastid stroma
Catalysed by: Homologues of 3-dehydroquinate synthase (LOC_OS09G36800.1), 3-dehydroquinate synthase activity (EC 4.2.3.4)
Where:
  3DHQ = 3-dehydroquinate
  Homologues of 3-dehydroquinate synthase (LOC_OS09G36800.1) = any of MiLcomp135130_c0_seq1, MiLcomp125182_c0_seq1
Followed by: step 3

3. 3-dehydroquinate dehydratase
3DHQ => 3-dehydro-shikimate + H2O
Takes place in: plastid stroma
Catalysed by: Homologues of bifunctional 3-dehydroquinate dehydratase/shikimate dehydrogenase,chloroplast precursor (LOC_OS01G27750.1), 3-dehydroquinate dehydratase activity (EC 4.2.1.10)
Where:
  3-dehydro-shikimate = 3-dehydroshikimic acid
  Homologues of bifunctional 3-dehydroquinate dehydratase/shikimate dehydrogenase,chloroplast precursor (LOC_OS01G27750.1) = any of MiLcomp135099_c0_seq2, MiLcomp135099_c0_seq1, MiLcomp126885_c0_seq1
Followed by: step 4

4. Shikimate 5-dehydrogenase
3-dehydro-shikimate + NADPH => SKM + NADP+
Takes place in: plastid stroma
Catalysed by: Homologues of bifunctional 3-dehydroquinate dehydratase/shikimate dehydrogenase,chloroplast precursor (LOC_OS01G27750.1), shikimate 3-dehydrogenase (NADP+) activity (EC 1.1.1.25)
Where:
  SKM = shikimic acid
Followed by: step 5

5. shikimate-kinase
SKM + ATP => SKMP + ADP
Takes place in: plastid stroma
Catalysed by: Shikimate kinase, shikimate kinase activity (EC 2.7.1.71)
Where:
  SKMP = 3-phosphoshikimic acid
  Shikimate kinase = any of Homologues of shikimate kinase (LOC_OS04G54800.1), Homologues of expressed protein//shikimate kinase (LOC_OS02G46220.1), Homologues of shikimate kinase (LOC_OS01G01302.1), Homologues of CS domain containing protein (LOC_OS10G42700.1)
  Homologues of shikimate kinase (LOC_OS04G54800.1) = any of MiLcomp127852_c0_seq1, MiLcomp109793_c0_seq1, MiLcomp129400_c0_seq1, MiLcomp119676_c0_seq1, MiLcomp119676_c0_seq2
  Homologues of expressed protein//shikimate kinase (LOC_OS02G46220.1) = any of MiLcomp130433_c0_seq1, MiLcomp130433_c0_seq2
  Homologues of shikimate kinase (LOC_OS01G01302.1) = any of MiLcomp140548_c0_seq7, MiLcomp108812_c0_seq4, MiLcomp108812_c0_seq2, MiLcomp108812_c0_seq1, MiLcomp108812_c0_seq3
  Homologues of CS domain containing protein (LOC_OS10G42700.1) = any of MiLcomp132780_c0_seq2, MiLcomp132780_c0_seq1
Followed by: step 6

6. 3-phosphoshikimate 1-carboxyvinyltransferase
SKMP + PEP => 5-enolpyruvyl-shikimate-3-phosphate + Pi
Takes place in: plastid stroma
Catalysed by: MiLcomp139222_c0_seq1, 3-phosphoshikimate 1-carboxyvinyltransferase activity (EC 2.5.1.19)
Where:
  5-enolpyruvyl-shikimate-3-phosphate = 5-O-(1-carboxyvinyl)-3-phosphoshikimic acid
Followed by: step 7

7. Chorismate synthase
5-enolpyruvyl-shikimate-3-phosphate + Pi => CRSM
Takes place in: plastid stroma
Catalysed by: Homologues of chorismate synthase 2 (LOC_OS03G14990.1), chorismate synthase activity (EC 4.2.3.5)
Where:
  CRSM = chorismic acid
  Homologues of chorismate synthase 2 (LOC_OS03G14990.1) = any of MiLcomp132574_c0_seq1, MiLcomp127065_c0_seq1

Participating genes (26): MiLcomp108812_c0_seq1, MiLcomp108812_c0_seq2, MiLcomp108812_c0_seq3, MiLcomp108812_c0_seq4, MiLcomp109793_c0_seq1, MiLcomp119676_c0_seq1, MiLcomp119676_c0_seq2, MiLcomp125182_c0_seq1, MiLcomp126885_c0_seq1, MiLcomp127065_c0_seq1, MiLcomp127852_c0_seq1, MiLcomp129400_c0_seq1, MiLcomp130433_c0_seq1, MiLcomp130433_c0_seq2, MiLcomp132574_c0_seq1, MiLcomp132780_c0_seq1, MiLcomp132780_c0_seq2, MiLcomp133804_c0_seq1, MiLcomp135099_c0_seq1, MiLcomp135099_c0_seq2, MiLcomp135130_c0_seq1, MiLcomp138274_c0_seq1, MiLcomp138274_c0_seq2, MiLcomp138274_c0_seq3, MiLcomp139222_c0_seq1, MiLcomp140548_c0_seq7